Organism: Fonticula alba. Proteins placed by automatic annotation (unreviewed entries).

Sub-pathway: L-methionine from S-methyl-5-thio-alpha-D-ribose 1-phosphate
Step 1 of 6: S-methyl-5-thioribose-1-phosphate isomerase (EC 5.3.1.23). Genes: H696_02480 (A0A058ZAX1)
  5-(methylsulfanyl)-alpha-D-ribose 1-phosphate = 5-(methylsulfanyl)-D-ribulose 1-phosphate [RHEA:19989]
Step 2 of 6: methylthioribulose 1-phosphate dehydratase (EC 4.2.1.109). Genes: H696_01578 (A0A058ZDZ6)
  5-(methylsulfanyl)-D-ribulose 1-phosphate = 5-methylsulfanyl-2,3-dioxopentyl phosphate + H2O [RHEA:15549]
Step 5 of 6: acireductone dioxygenase (Ni(2+)-requiring) (EC 1.13.11.53); acireductone dioxygenase (Fe(2+)-requiring) (EC 1.13.11.54). Genes: H696_03024 (A0A058Z8N8)
  1,2-dihydroxy-5-(methylsulfanyl)pent-1-en-3-one + O2 = 3-(methylsulfanyl)propanoate + CO + formate + 2 H(+) [RHEA:14161]
  1,2-dihydroxy-5-(methylsulfanyl)pent-1-en-3-one + O2 = 4-methylsulfanyl-2-oxobutanoate + formate + 2 H(+) [RHEA:24504]

Pathway: L-methionine biosynthesis via salvage pathway (amino-acid biosynthesis) in Fonticula alba.
